PpGpp biosynthesis in Mycolicibacterium duvalii

Class: Purine metabolism. Proteins placed by automatic annotation (unreviewed entries).

Sub-pathway: ppGpp from GTP
Step 1 of 2: GTP diphosphokinase (EC 2.7.6.5). Genes: relA (MDUV_17520, A0A7I7K0J7)
  GTP + ATP = guanosine 3'-diphosphate 5'-triphosphate + AMP [RHEA:22088]
